Lipids in Oceanobacillus oncorhynchi Oc5
Subsystem of EMBL GEMs Oceanobacillus oncorhynchi Oc5, a genome-scale metabolic model of Oceanobacillus oncorhynchi Oc5. It holds 6 reactions and 7 genes.
The model file names no subsystems; reactions are grouped by the subsystem or pathway that their identifiers have in BiGG, VMH, KEGG or MetaCyc, so a group may be only a fragment of its pathway.

1. Acetyl CoA C acyltransferase  decanoyl CoA, EC 2.3.1.16
   Acetyl-CoA + Decanoyl CoA <-> 3-Oxododecanoyl-CoA + Coenzyme A  (cytosol)
   Genes: WP_042530538.1

2. Acetyl CoA C acyltransferase  dodecanoyl CoA
   Acetyl-CoA + Dodecanoyl CoA n C120CoA <-> 3-Oxotetradecanoyl-CoA + Coenzyme A  (cytosol)
   Genes: WP_042530538.1

3. Acyl CoA dehydrogenase  2 methylbutnoyl CoA, EC 1.3.99.2
   O2 + 2 2-Methylbutanoyl-CoA -> 2 H2O + 2 Trans-2-Methylbut-2-enoyl-CoA  (cytosol)
   Genes: WP_042530540.1 or WP_042531495.1 or WP_042533818.1

4. Acyl CoA dehydrogenase  decanoyl CoA, EC 1.1.1, 1.3.99.3
   Nicotinamide adenine dinucleotide + Decanoyl CoA <-> Trans-Dec-2-enoyl-CoA + H+ + Nicotinamide adenine dinucleotide - reduced  (cytosol)
   Genes: WP_042529445.1 or WP_042535676.1

5. Acyl CoA dehydrogenase  dodecanoyl CoA
   Nicotinamide adenine dinucleotide + Dodecanoyl CoA n C120CoA <-> H+ + Nicotinamide adenine dinucleotide - reduced + Trans Dodec 2 enoyl CoA  (cytosol)
   Genes: WP_042529445.1 or WP_042535676.1

6. 3 hydroxyacyl CoA dehydrogenase
   Nicotinamide adenine dinucleotide + 3-Hydroxy-2-methylpropanoate -> H+ + Nicotinamide adenine dinucleotide - reduced + S Methylmalonate semialdehyde  (cytosol)
   Genes: WP_042530537.1